# Coenzyme metabolism > iron-sulfur cluster assembly machinery > plastidial SUF system > transfer phase > redox-dependent regulator (BolA4)

Organism: Dioscorea dumetorum
Source: MapMan bin assignment (PLAZA 5.0)

Genes assigned to this bin (2):
- DDU613G0584
- DDU361G0023

Identifier: 7.11.1.2.5
Parent bin: Coenzyme metabolism > iron-sulfur cluster assembly machinery > plastidial SUF system > transfer phase
